AGORA2 Lachnospiraceae nov ERR1203972: Exchange/demand reaction
Organism: Lachnospiraceae nov ERR1203972
111 reactions and 116 genes.
Reactions are grouped by the subsystem they have in other AGORA2 strains.

reaction | equation | compartment | EC | gene rule | PMID
DM_atp_c_: Demand for ATP, Cytosolic | ATP + H2O → ADP + H+ + phosphate | cytoplasm | - | - | -
dreplication: DNA replication | → DNA replication | cytoplasm | - | ERR1203972.contigs.RAST.CDS.1469 and (ERR1203972.contigs.RAST.CDS.2176 or ERR1203972.contigs.RAST.CDS.544) and ERR1203972.contigs.RAST.CDS.980 and ERR1203972.contigs.RAST.CDS.1832 and ERR1203972.contigs.RAST.CDS.2557 and ERR1203972.contigs.RAST.CDS.2299 and ERR1203972.contigs.RAST.CDS.2558 and unknown gene and ERR1203972.contigs.RAST.CDS.2075 and ERR1203972.contigs.RAST.CDS.2562 and (ERR1203972.contigs.RAST.CDS.2561 or ERR1203972.contigs.RAST.CDS.1039) and ERR1203972.contigs.RAST.CDS.1038 and (ERR1203972.contigs.RAST.CDS.551 or ERR1203972.contigs.RAST.CDS.213) and (ERR1203972.contigs.RAST.CDS.1798 or ERR1203972.contigs.RAST.CDS.2124) and ERR1203972.contigs.RAST.CDS.1015 and unknown gene and ERR1203972.contigs.RAST.CDS.1740 and ERR1203972.contigs.RAST.CDS.1769 and ERR1203972.contigs.RAST.CDS.2193 and (ERR1203972.contigs.RAST.CDS.240 or ERR1203972.contigs.RAST.CDS.2291 or ERR1203972.contigs.RAST.CDS.159) and ERR1203972.contigs.RAST.CDS.1770 and (ERR1203972.contigs.RAST.CDS.1896 or ERR1203972.contigs.RAST.CDS.2499 or ERR1203972.contigs.RAST.CDS.629) and unknown gene | -
pbiosynthesis: Protein biosynthesis | → Protein biosynthesis | cytoplasm | - | ERR1203972.contigs.RAST.CDS.2057 and ERR1203972.contigs.RAST.CDS.179 and ERR1203972.contigs.RAST.CDS.1331 and ERR1203972.contigs.RAST.CDS.1338 and ERR1203972.contigs.RAST.CDS.178 and ERR1203972.contigs.RAST.CDS.1535 and ERR1203972.contigs.RAST.CDS.180 and ERR1203972.contigs.RAST.CDS.1333 and ERR1203972.contigs.RAST.CDS.2603 and ERR1203972.contigs.RAST.CDS.2125 and ERR1203972.contigs.RAST.CDS.1533 and ERR1203972.contigs.RAST.CDS.1346 and ERR1203972.contigs.RAST.CDS.1902 and ERR1203972.contigs.RAST.CDS.1877 and ERR1203972.contigs.RAST.CDS.1339 and ERR1203972.contigs.RAST.CDS.979 and unknown gene and ERR1203972.contigs.RAST.CDS.2619 and ERR1203972.contigs.RAST.CDS.1341 and (ERR1203972.contigs.RAST.CDS.2052 or ERR1203972.contigs.RAST.CDS.1044) and ERR1203972.contigs.RAST.CDS.2420 and ERR1203972.contigs.RAST.CDS.1330 and ERR1203972.contigs.RAST.CDS.2556 and ERR1203972.contigs.RAST.CDS.1350 and ERR1203972.contigs.RAST.CDS.1321 and ERR1203972.contigs.RAST.CDS.1344 and ERR1203972.contigs.RAST.CDS.1903 and ERR1203972.contigs.RAST.CDS.1357 and ERR1203972.contigs.RAST.CDS.2542 and ERR1203972.contigs.RAST.CDS.2095 and ERR1203972.contigs.RAST.CDS.1348 and ERR1203972.contigs.RAST.CDS.791 and ERR1203972.contigs.RAST.CDS.766 and ERR1203972.contigs.RAST.CDS.1016 and ERR1203972.contigs.RAST.CDS.1489 and ERR1203972.contigs.RAST.CDS.1358 and ERR1203972.contigs.RAST.CDS.1343 and ERR1203972.contigs.RAST.CDS.2060 and ERR1203972.contigs.RAST.CDS.1340 and ERR1203972.contigs.RAST.CDS.2123 and ERR1203972.contigs.RAST.CDS.1712 and unknown gene and ERR1203972.contigs.RAST.CDS.212 and unknown gene and ERR1203972.contigs.RAST.CDS.1912 and ERR1203972.contigs.RAST.CDS.1595 and ERR1203972.contigs.RAST.CDS.1356 and ERR1203972.contigs.RAST.CDS.184 and ERR1203972.contigs.RAST.CDS.1353 and ERR1203972.contigs.RAST.CDS.1906 and ERR1203972.contigs.RAST.CDS.2056 and ERR1203972.contigs.RAST.CDS.767 and ERR1203972.contigs.RAST.CDS.1355 and ERR1203972.contigs.RAST.CDS.1830 and (ERR1203972.contigs.RAST.CDS.1555 or ERR1203972.contigs.RAST.CDS.1876) and ERR1203972.contigs.RAST.CDS.1332 and (ERR1203972.contigs.RAST.CDS.295 or ERR1203972.contigs.RAST.CDS.2200) and ERR1203972.contigs.RAST.CDS.1351 and ERR1203972.contigs.RAST.CDS.257 and (ERR1203972.contigs.RAST.CDS.66 or ERR1203972.contigs.RAST.CDS.1180) and ERR1203972.contigs.RAST.CDS.1354 and ERR1203972.contigs.RAST.CDS.1342 and ERR1203972.contigs.RAST.CDS.1597 and ERR1203972.contigs.RAST.CDS.1713 and ERR1203972.contigs.RAST.CDS.1731 and ERR1203972.contigs.RAST.CDS.1744 and ERR1203972.contigs.RAST.CDS.1349 and ERR1203972.contigs.RAST.CDS.1347 and ERR1203972.contigs.RAST.CDS.1711 and ERR1203972.contigs.RAST.CDS.1427 and ERR1203972.contigs.RAST.CDS.1345 and ERR1203972.contigs.RAST.CDS.1534 and ERR1203972.contigs.RAST.CDS.1735 and ERR1203972.contigs.RAST.CDS.739 and ERR1203972.contigs.RAST.CDS.1328 and ERR1203972.contigs.RAST.CDS.1352 and ERR1203972.contigs.RAST.CDS.1320 | -
rtranscription: RNA transcription | → RNA transcription | cytoplasm | - | unknown genes and (ERR1203972.contigs.RAST.CDS.1086 or ERR1203972.contigs.RAST.CDS.177) and ERR1203972.contigs.RAST.CDS.2555 and ERR1203972.contigs.RAST.CDS.2590 and ERR1203972.contigs.RAST.CDS.2325 and ERR1203972.contigs.RAST.CDS.1732 and ERR1203972.contigs.RAST.CDS.1741 and unknown gene and ERR1203972.contigs.RAST.CDS.1329 and ERR1203972.contigs.RAST.CDS.176 and ERR1203972.contigs.RAST.CDS.1961 and unknown gene | -
Boundary reactions, cytoplasm, leaves the system: 4-Hydroxy-benzyl alcohol; 5-deoxyribose.
Boundary reactions, cytoplasm, both ways: 4,5-dihydroxy-2,3-pentanedione; Produced biomass; Peptidoglycan polymer (n-1 subunits).
Boundary reactions, extracellular, both ways: meso-2,6-Diaminoheptanedioate; 4-hydroxybenzoate; Acetate; N-acetyl-D-glucosamine; L-alanine; L-alanyl-L-aspartate; L-alanyl-L-glutamine; L-alanyl-L-glutamate; L-alanylglycine; L-alanyl-L-histidine; L-alanyl-L-leucine; L-alanyl-L-threonine; L-arabinose; Arbutin; L-arginine; Biotin; calcium(2+); Cadmium; cellobiose; L-cysteinylglycine; Choline; Chloride; Carbon dioxide; Co2+; chromate; Cu2+; laurate; 2-deoxy-D-ribose; Fe2+; Fe3+; Folate; Formate; D-Fructose; Fumarate; D-Galactose; galactitol; D-Glucosamine; D-glucose; L-glutamine; L-glutamate; Glycyl-L-asparagine; Glycyl-L-aspartate; Gly-Cys; Glycyl-L-glutamine; Glycyl-L-glutamate; Glycylleucine; Glycyl-L-methionine; Glycylphenylalanine; Glycylproline; Glycyl-L-tyrosine; proton; Water; Hg2+; L-histidine; Hypoxanthine; potassium; D-lactate; Lactose; L-leucine; Maltose; Maltohexaose; maltotriose; D-Mannose; D-Methionine; L-methionine; L-methionyl-L-alanine; L-methionine-R-sulfoxide; L-Methionine Sulfoxide; magnesium; Mn2+; D-Mannitol; Menaquinone 7; Sodium; Ammonium; O2; octadecanoate (n-C18:0); Ornithine; Lead; L-phenylalanine; Protoheme; hydrogenphosphate; (R)-Pantothenate; L-proline; Putrescine; D-ribose; Riboflavin; Salicin; D-glucitol; Siroheme; sulfate; Spermidine; Succinate; Sucrose; Thiamin; Trehalose; L-tryptophan; tetradecanoate (n-C14:0); L-tyrosine; uracil; Xanthine; aldehydo-D-xylose; Zinc.

Genes: ERR1203972.contigs.RAST.CDS.1469, ERR1203972.contigs.RAST.CDS.2176, ERR1203972.contigs.RAST.CDS.544, ERR1203972.contigs.RAST.CDS.980, ERR1203972.contigs.RAST.CDS.1832, ERR1203972.contigs.RAST.CDS.2557, ERR1203972.contigs.RAST.CDS.2299, ERR1203972.contigs.RAST.CDS.2558, ERR1203972.contigs.RAST.CDS.2075, ERR1203972.contigs.RAST.CDS.2562, ERR1203972.contigs.RAST.CDS.2561, ERR1203972.contigs.RAST.CDS.1039, ERR1203972.contigs.RAST.CDS.1038, ERR1203972.contigs.RAST.CDS.551, ERR1203972.contigs.RAST.CDS.213, ERR1203972.contigs.RAST.CDS.1798, ERR1203972.contigs.RAST.CDS.2124, ERR1203972.contigs.RAST.CDS.1015, ERR1203972.contigs.RAST.CDS.1740, ERR1203972.contigs.RAST.CDS.1769, ERR1203972.contigs.RAST.CDS.2193, ERR1203972.contigs.RAST.CDS.240, ERR1203972.contigs.RAST.CDS.2291, ERR1203972.contigs.RAST.CDS.159, ERR1203972.contigs.RAST.CDS.1770, ERR1203972.contigs.RAST.CDS.1896, ERR1203972.contigs.RAST.CDS.2499, ERR1203972.contigs.RAST.CDS.629, ERR1203972.contigs.RAST.CDS.2057, ERR1203972.contigs.RAST.CDS.179, ERR1203972.contigs.RAST.CDS.1331, ERR1203972.contigs.RAST.CDS.1338, ERR1203972.contigs.RAST.CDS.178, ERR1203972.contigs.RAST.CDS.1535, ERR1203972.contigs.RAST.CDS.180, ERR1203972.contigs.RAST.CDS.1333, ERR1203972.contigs.RAST.CDS.2603, ERR1203972.contigs.RAST.CDS.2125, ERR1203972.contigs.RAST.CDS.1533, ERR1203972.contigs.RAST.CDS.1346, ERR1203972.contigs.RAST.CDS.1902, ERR1203972.contigs.RAST.CDS.1877, ERR1203972.contigs.RAST.CDS.1339, ERR1203972.contigs.RAST.CDS.979, ERR1203972.contigs.RAST.CDS.2619, ERR1203972.contigs.RAST.CDS.1341, ERR1203972.contigs.RAST.CDS.2052, ERR1203972.contigs.RAST.CDS.1044, ERR1203972.contigs.RAST.CDS.2420, ERR1203972.contigs.RAST.CDS.1330, ERR1203972.contigs.RAST.CDS.2556, ERR1203972.contigs.RAST.CDS.1350, ERR1203972.contigs.RAST.CDS.1321, ERR1203972.contigs.RAST.CDS.1344, ERR1203972.contigs.RAST.CDS.1903, ERR1203972.contigs.RAST.CDS.1357, ERR1203972.contigs.RAST.CDS.2542, ERR1203972.contigs.RAST.CDS.2095, ERR1203972.contigs.RAST.CDS.1348, ERR1203972.contigs.RAST.CDS.791, ERR1203972.contigs.RAST.CDS.766, ERR1203972.contigs.RAST.CDS.1016, ERR1203972.contigs.RAST.CDS.1489, ERR1203972.contigs.RAST.CDS.1358, ERR1203972.contigs.RAST.CDS.1343, ERR1203972.contigs.RAST.CDS.2060, ERR1203972.contigs.RAST.CDS.1340, ERR1203972.contigs.RAST.CDS.2123, ERR1203972.contigs.RAST.CDS.1712, ERR1203972.contigs.RAST.CDS.212, ERR1203972.contigs.RAST.CDS.1912, ERR1203972.contigs.RAST.CDS.1595, ERR1203972.contigs.RAST.CDS.1356, ERR1203972.contigs.RAST.CDS.184, ERR1203972.contigs.RAST.CDS.1353, ERR1203972.contigs.RAST.CDS.1906, ERR1203972.contigs.RAST.CDS.2056, ERR1203972.contigs.RAST.CDS.767, ERR1203972.contigs.RAST.CDS.1355, ERR1203972.contigs.RAST.CDS.1830, ERR1203972.contigs.RAST.CDS.1555, ERR1203972.contigs.RAST.CDS.1876, ERR1203972.contigs.RAST.CDS.1332, ERR1203972.contigs.RAST.CDS.295, ERR1203972.contigs.RAST.CDS.2200, ERR1203972.contigs.RAST.CDS.1351, ERR1203972.contigs.RAST.CDS.257, ERR1203972.contigs.RAST.CDS.66, ERR1203972.contigs.RAST.CDS.1180, ERR1203972.contigs.RAST.CDS.1354, ERR1203972.contigs.RAST.CDS.1342, ERR1203972.contigs.RAST.CDS.1597, ERR1203972.contigs.RAST.CDS.1713, ERR1203972.contigs.RAST.CDS.1731, ERR1203972.contigs.RAST.CDS.1744, ERR1203972.contigs.RAST.CDS.1349, ERR1203972.contigs.RAST.CDS.1347, ERR1203972.contigs.RAST.CDS.1711, ERR1203972.contigs.RAST.CDS.1427, ERR1203972.contigs.RAST.CDS.1345, ERR1203972.contigs.RAST.CDS.1534, ERR1203972.contigs.RAST.CDS.1735, ERR1203972.contigs.RAST.CDS.739, ERR1203972.contigs.RAST.CDS.1328, ERR1203972.contigs.RAST.CDS.1352, ERR1203972.contigs.RAST.CDS.1320, ERR1203972.contigs.RAST.CDS.1086, ERR1203972.contigs.RAST.CDS.177, ERR1203972.contigs.RAST.CDS.2555, ERR1203972.contigs.RAST.CDS.2590, ERR1203972.contigs.RAST.CDS.2325, ERR1203972.contigs.RAST.CDS.1732, ERR1203972.contigs.RAST.CDS.1741, ERR1203972.contigs.RAST.CDS.1329, ERR1203972.contigs.RAST.CDS.176, ERR1203972.contigs.RAST.CDS.1961